DNA damage response > homologous recombination repair (HR) > Smc5-Smc6 complex > NSE5-NSE6 subcomplex
Aegilops tauschii, MapMan bin assignment (PLAZA 5.0)

Identifier: 14.3.6.3
Parent bin: DNA damage response > homologous recombination repair (HR) > Smc5-Smc6 complex
Child terms with annotated genes: DNA damage response > homologous recombination repair (HR) > Smc5-Smc6 complex > NSE5-NSE6 subcomplex > component NSE5 (1); DNA damage response > homologous recombination repair (HR) > Smc5-Smc6 complex > NSE5-NSE6 subcomplex > component NSE6/SNI1 (1)

DNA damage response > homologous recombination repair (HR) > Smc5-Smc6 complex > NSE5-NSE6 subcomplex > component NSE5 (1):
AET3Gv20377500

DNA damage response > homologous recombination repair (HR) > Smc5-Smc6 complex > NSE5-NSE6 subcomplex > component NSE6/SNI1 (1):
- AET6Gv20563000
